Methylamine degradation in Pseudoteredinibacter isoporae

Class: One-carbon metabolism. Proteins placed by automatic annotation (unreviewed entries).

Other members. Genes: HNR48_001223 (A0A7X0JT47), HNR48_002380 (A0A7X0JTR1)
